A KEGG organism pathway
Organism: Saimiri boliviensis boliviensis (Bolivian squirrel monkey) (Eukaryotes > Animals > Mammals > Primates)
Derived from the reference map by orthology, which does not show that the pathway is active here.

[Interactions and regulation (reference wiring, genes placed by orthology)]
* GDP binds HRAS group (HRAS, KRAS, NRAS, MRAS, RRAS, RRAS2).
* NF1 activates HRAS group.
* HRAS group activates RASSF1, RASSF5, TIAM1, PIK3CB group (PIK3CB, PIK3CA, PIK3CD, PIK3R1, PIK3R2, PIK3R3), MLLT4, RAF1, RALGDS, RGL1, RGL2, PLCE1, RIN1 and RALBP1.
* HRAS group inhibits BRAP and RAPGEF5.
* RASSF5 activates STK4.
* RASSF1 activates STK4 and TIAM1.
* RASSF1 binds RASSF5.
* STK4 binds STK4.
* TIAM1 activates RAC1/RAC2/RAC3.
* RAC1/RAC2/RAC3 activates PAK1 group (PAK1, PAK2, PAK3, PAK4, PAK7, PAK6) and RHOA/RHOC/104650592 [RHOA].
* PIK3CB group activates RAC1/RAC2/RAC3.
* PIK3CB group activates Phosphatidylinositol-3,4,5-trisphosphate.
* Phosphatidylinositol-3,4,5-trisphosphate activates TIAM1 and AKT1/AKT2/AKT3.
* AKT1/AKT2/AKT3 activates IKBKG/CHUK/IKBKB.
* AKT1/AKT2/AKT3 inhibits BAD and RALGAPA1/RALGAPA2/RALGAPB by phosphorylation.
* AKT1/AKT2/AKT3 inhibits FOXO4.
* BAD inhibits BCL2L1.
* IKBKG/CHUK/IKBKB activates NFKB1/RELA.
* RALGAPA1/RALGAPA2/RALGAPB inhibits RALA/RALB.
* RALA/RALB activates MAPK9/MAPK8/MAPK10, EXOC2, PLD1/PLD2 and RALBP1.
* EXOC2 activates TBK1.
* TBK1 activates REL.
* RALBP1 activates CDC42 and RAC1/RAC2/RAC3.
* CDC42 activates MAPK9/MAPK8/MAPK10.
* FOXO4 activates FASLG.
* RGL2 activates RALA/RALB.
* RGL1 activates RALA/RALB.
* RALGDS activates RALA/RALB.
* RAF1 activates MAP2K1/MAP2K2 by phosphorylation.
* MAP2K1/MAP2K2 activates MAPK3/MAPK1 by phosphorylation.
* MAPK3/MAPK1 activates PLA1A group (PLA1A, PLA2G5, PLA2G12B, PLA2G2A, PLA2G3, PLA2G10, PLA2G2F, PLA2G2D, PLA2G2E, PLA2G1B, PLA2G12A, PLA2G4F, PLA2G4D, PLA2G4E, PLA2G4B, PLA2G4A, PLA2G6, HRASLS2, 101045288 [PLA2G16]), ELK1 and ETS1/ETS2.
* RAPGEF5 activates RAP1A/RAP1B.
* BRAP inhibits KSR1/KSR2.
* PLCE1 activates Diacylglycerol and D-myo-Inositol 1,4,5-trisphosphate.
* Diacylglycerol activates PRKCA/PRKCB/PRKCG.
* RALBP1 activates ARF6.
* ARF6 activates RAC1.
* RIN1 activates ABL1/ABL2 and RAB5A/RAB5C/101046115 [RAB5B].
* RASA1 group (RASA1, RASA2, RASA3, SYNGAP1, RASAL1, RASAL2, RASAL3, 101038563 [RASA4]) activates HRAS group.
* EGF group (EGF, TGFA, FGF1, FGF2, FGF7, FGF5, FGF20, FGF17, FGF3, FGF10, FGF18, FGF4, FGF8, FGF6, FGF16, FGF9, FGF19, FGF21, FGF23, NGF, BDNF, NTF3, NTF4, INS, IGF1, IGF2, PDGFA, PDGFB, PDGFC, PDGFD, CSF1, KITLG, FLT3LG, VEGFA, VEGFB, PGF, FIGF, VEGFC, HGF, ANGPT1, ANGPT2, ANGPT4, EFNA5, EFNA2, EFNA3, EFNA1, EFNA4) activates EGFR group (EGFR, FGFR1, FGFR2, FGFR3, FGFR4, NGFR, NTRK1, NTRK2, INSR, IGF1R, PDGFRA, PDGFRB, CSF1R, KIT, FLT3, FLT1, FLT4, KDR, MET, TEK, EPHA2).
* EGFR group activates SHC1 group (SHC1, SHC2, SHC3, SHC4, 101047748 [SHC1]).
* SHC1 group binds GRB2.
* GRB2 binds GAB1/GAB2 and PTPN11/101033019 [PTPN11].
* GRB2 activates SOS1/SOS2.
* SOS1/SOS2 activates HRAS group.
* 101031681 [TRBV] activates ZAP70.
* ZAP70 activates LAT.
* LAT activates PLCG1/PLCG2.
* PLCG1/PLCG2 activates Diacylglycerol.
* Diacylglycerol indirectly activates RASGRP1 group (RASGRP1, RASGRP2, RASGRP3, RASGRP4).
* RASGRP1 group activates HRAS group.
* HTR7 activates GNB1 group (GNB1, GNB2, GNB3, GNB4, GNB5, GNG2, GNG4, GNG5, GNG7, GNG11, GNG12, GNGT1, 101051683 [GNG12]).
* HTR7 indirectly activates 3',5'-Cyclic AMP and Calcium cation.
* 3',5'-Cyclic AMP activates PRKACA group (PRKACA, PRKACG, PRKACB, 101034152 [PKA]).
* PRKACA group activates RASGRF1/RASGRF2 by phosphorylation.
* RASGRF1/RASGRF2 activates HRAS group.
* GNB1 group activates RASGRF1/RASGRF2.
* Calcium cation activates CALM3 group (CALM3, CALML4, CALML3, CALML5, CALML6, CALM2, CALM1, 101031785 [CALM]).
* CALM3 group activates RASGRF1/RASGRF2.
* GTP binds HRAS group.
* SHOC2 binds HRAS group and RAF1.
* SOS1/SOS2 activates HRAS/KRAS/NRAS and MRAS.
* MRAS activates RASSF5, PIK3CB group, MLLT4 and RAPGEF5.
* HRAS/KRAS/NRAS activates RASSF5, TIAM1, PIK3CB group, MLLT4, RAF1, BRAP, RALGDS, PLCE1 and RIN1.
* RASGRP1 group activates HRAS/KRAS/NRAS.
* RASGRF1 activates HRAS/KRAS/NRAS, MRAS and RRAS.
* RRAS activates RASSF5, PIK3CB group, RAF1, RALGDS, PLCE1 and RALBP1.

[Genes]
* PIK3CB (101027982): phosphatidylinositol 4,5-bisphosphate 3-kinase catalytic subunit beta isoform isoform X1 [K00922; EC 2.7.1.153]
* PIK3CA (101029768): phosphatidylinositol 4,5-bisphosphate 3-kinase catalytic subunit alpha isoform [K00922; EC 2.7.1.153]
* PIK3CD (101052779): phosphatidylinositol 4,5-bisphosphate 3-kinase catalytic subunit delta isoform isoform X1 [K00922; EC 2.7.1.153]
* PLA2G5 (101031391): LOW QUALITY PROTEIN: calcium-dependent phospholipase A2 [K01047; EC 3.1.1.4]
* PLA2G12B (101031476): group XIIB secretory phospholipase A2-like protein isoform X1 [K01047; EC 3.1.1.4]
* PLA2G2A (101031702): phospholipase A2, membrane associated [K01047; EC 3.1.1.4]
* PLA2G3 (101034469): group 3 secretory phospholipase A2 [K01047; EC 3.1.1.4]
* PLA2G10 (101034955): group 10 secretory phospholipase A2 [K01047; EC 3.1.1.4]
* PLA2G2F (101038469): group IIF secretory phospholipase A2 [K01047; EC 3.1.1.4]
* PLA2G2D (101038779): group IID secretory phospholipase A2 [K01047; EC 3.1.1.4]
* PLA2G2E (101039084): group IIE secretory phospholipase A2 [K01047; EC 3.1.1.4]
* PLA2G1B (101050883): phospholipase A2 [K01047; EC 3.1.1.4]
* PLA2G12A (101053108): group XIIA secretory phospholipase A2 [K01047; EC 3.1.1.4]
* PLD1 (101028583): phospholipase D1 isoform X1 [K01115; EC 3.1.4.4]
* PLD2 (101035480): phospholipase D2 isoform X1 [K01115; EC 3.1.4.4]
* PLCG1 (101046976): LOW QUALITY PROTEIN: 1-phosphatidylinositol 4,5-bisphosphate phosphodiesterase gamma-1 [K01116; EC 3.1.4.11]
* BAD (101049631): bcl2-associated agonist of cell death [K02158]
* CALM3 (101029957): calmodulin [K02183]
* 101031785: calmodulin-alpha-like [K02183]
* CALML4 (101036413): LOW QUALITY PROTEIN: calmodulin-like protein 4 [K02183]
* CALML3 (101039332): calmodulin-like protein 3 [K02183]
* CALML5 (101039863): calmodulin-like protein 5 [K02183]
* CALML6 (101041174): calmodulin-like protein 6 isoform X2 [K02183]
* CALM2 (101047982): calmodulin [K02183]
* CALM1 (101049022): LOW QUALITY PROTEIN: calmodulin [K02183]
* NFKB1 (101035787): nuclear factor NF-kappa-B p105 subunit isoform X1 [K02580]
* NGF (101038561): beta-nerve growth factor [K02582]
* NGFR (101047376): tumor necrosis factor receptor superfamily member 16 [K02583]
* PIK3R1 (101032496): phosphatidylinositol 3-kinase regulatory subunit alpha isoform X1 [K02649]
* PIK3R2 (101033359): phosphatidylinositol 3-kinase regulatory subunit beta [K02649]
* PIK3R3 (101050592): phosphatidylinositol 3-kinase regulatory subunit gamma isoform X1 [K02649]
* PRKCA (101046010): protein kinase C alpha type isoform X1 [K02677; EC 2.7.11.13]
* ETS1 (101036161): protein C-ets-1 [K02678]
* HRAS (101047663): GTPase HRas isoform X2 [K02833]
* SOS1 (101036943): son of sevenless homolog 1 [K03099]
* SOS2 (101046427): son of sevenless homolog 2 [K03099]
* NTRK1 (101035626): high affinity nerve growth factor receptor isoform X2 [K03176; EC 2.7.10.1]
* HTR7 (101029408): 5-hydroxytryptamine receptor 7 isoform X2 [K04163]
* 101034152: cAMP-dependent protein kinase catalytic subunit gamma-like [K04345; EC 2.7.11.11]
* PRKACA (101036705): cAMP-dependent protein kinase catalytic subunit alpha isoform X1 [K04345; EC 2.7.11.11]
* PRKACG (101043989): cAMP-dependent protein kinase catalytic subunit gamma isoform X1 [K04345; EC 2.7.11.11]
* PRKACB (101047300): cAMP-dependent protein kinase catalytic subunit beta isoform X1 [K04345; EC 2.7.11.11]
* GNG12 (101046368): guanine nucleotide-binding protein G(I)/G(S)/G(O) subunit gamma-12 [K04347]
* 101051683: guanine nucleotide-binding protein G(I)/G(S)/G(O) subunit gamma-12 [K04347]
* RASGRF1 (101037427): ras-specific guanine nucleotide-releasing factor 1 isoform X2 [K04349]
* RASGRP1 (101030982): RAS guanyl-releasing protein 1 [K04350]
* RASA1 (101032122): ras GTPase-activating protein 1 [K04352]
* RAP1A (101048450): ras-related protein Rap-1A [K04353]
* BDNF (101037414): brain-derived neurotrophic factor isoform X2 [K04355]
* NTF3 (101044487): neurotrophin-3 [K04356]
* EGF (101052478): pro-epidermal growth factor [K04357]
* FGF7 (101031255): fibroblast growth factor 7 [K04358]
* FGF5 (101031426): fibroblast growth factor 5 isoform X1 [K04358]
* FGF20 (101040388): fibroblast growth factor 20 [K04358]
* FGF17 (101040926): fibroblast growth factor 17 isoform X2 [K04358]
* FGF3 (101042449): fibroblast growth factor 3 [K04358]
* FGF10 (101046606): fibroblast growth factor 10 [K04358]
* FGF18 (101046667): fibroblast growth factor 18 [K04358]
* FGF4 (101047221): fibroblast growth factor 4 [K04358]
* FGF8 (101048161): fibroblast growth factor 8 [K04358]
* FGF6 (101048187): fibroblast growth factor 6 [K04358]
* FGF16 (101050264): fibroblast growth factor 16 [K04358]
* FGF9 (101052821): fibroblast growth factor 9 [K04358]
* PDGFA (101034511): platelet-derived growth factor subunit A isoform X6 [K04359]
* NTRK2 (101053284): BDNF/NT-3 growth factors receptor isoform X2 [K04360; EC 2.7.10.1]
* EGFR (101047461): epidermal growth factor receptor [K04361; EC 2.7.10.1]
* FGFR1 (101033213): fibroblast growth factor receptor 1 isoform X1 [K04362; EC 2.7.10.1]
* PDGFRA (101040156): platelet-derived growth factor receptor alpha isoform X1 [K04363; EC 2.7.10.1]
* GRB2 (101038666): growth factor receptor-bound protein 2 [K04364]
* RAF1 (101054052): RAF proto-oncogene serine/threonine-protein kinase isoform X2 [K04366; EC 2.7.11.1]
* MAP2K1 (101040361): dual specificity mitogen-activated protein kinase kinase 1 [K04368; EC 2.7.12.2]
* MAP2K2 (101036151): dual specificity mitogen-activated protein kinase kinase 2 [K04369; EC 2.7.12.2]
* MAPK3 (101038546): mitogen-activated protein kinase 3 [K04371; EC 2.7.11.24]
* MAPK1 (101043202): mitogen-activated protein kinase 1 [K04371; EC 2.7.11.24]
* ELK1 (101045005): ETS domain-containing protein Elk-1 [K04375]
* FASLG (101035660): tumor necrosis factor ligand superfamily member 6 isoform X1 [K04389]
* RAC1 (101042808): ras-related C3 botulinum toxin substrate 1 [K04392]
* CDC42 (101050895): cell division control protein 42 homolog isoform X1 [K04393]
* PAK1 (101042666): serine/threonine-protein kinase PAK 1 isoform X1 [K04409; EC 2.7.11.1]
* PAK2 (101035351): serine/threonine-protein kinase PAK 2 [K04410; EC 2.7.11.1]
* STK4 (101046861): serine/threonine-protein kinase 4 [K04411]
* MAPK9 (101027742): mitogen-activated protein kinase 9 isoform X4 [K04440; EC 2.7.11.24]
* MAPK8 (101039160): mitogen-activated protein kinase 8 isoform X1 [K04440; EC 2.7.11.24]
* MAPK10 (101048066): mitogen-activated protein kinase 10 isoform X1 [K04440; EC 2.7.11.24]
* AKT1 (101034861): RAC-alpha serine/threonine-protein kinase [K04456; EC 2.7.11.1]
* AKT2 (101040766): RAC-beta serine/threonine-protein kinase isoform X1 [K04456; EC 2.7.11.1]
* AKT3 (101045714): RAC-gamma serine/threonine-protein kinase isoform X1 [K04456; EC 2.7.11.1]
* CHUK (101044006): inhibitor of nuclear factor kappa-B kinase subunit alpha [K04467; EC 2.7.11.10]
* RHOA (101052068): transforming protein RhoA [K04513]
* 104650592: ras-like GTP-binding protein O-RHO [K04513]
* RHOC (104652261): rho-related GTP-binding protein RhoC [K04513]
* INS (101038116): insulin [K04526]
* INSR (101028986): insulin receptor isoform X3 [K04527; EC 2.7.10.1]
* GNB1 (101041488): guanine nucleotide-binding protein G(I)/G(S)/G(T) subunit beta-1 [K04536]
* GNB2 (101050677): guanine nucleotide-binding protein G(I)/G(S)/G(T) subunit beta-2 [K04537]
* GNB4 (101030409): guanine nucleotide-binding protein subunit beta-4 isoform X1 [K04538]
* GNB5 (101038619): guanine nucleotide-binding protein subunit beta-5 [K04539]
* GNG4 (101030348): guanine nucleotide-binding protein G(I)/G(S)/G(O) subunit gamma-4 [K04541]
* GNG5 (101037908): guanine nucleotide-binding protein G(I)/G(S)/G(O) subunit gamma-5 [K04542]
* GNG7 (101030524): guanine nucleotide-binding protein G(I)/G(S)/G(O) subunit gamma-7 [K04543]
* GNG11 (101044875): guanine nucleotide-binding protein G(I)/G(S)/G(O) subunit gamma-11 [K04546]
* GNGT1 (101044114): guanine nucleotide-binding protein G(T) subunit gamma-T1 [K04548]
* BCL2L1 (101039294): bcl-2-like protein 1 isoform X1 [K04570]
* RELA (101035406): transcription factor p65 [K04735]
* IGF1R (101039763): insulin-like growth factor 1 receptor isoform X1 [K05087; EC 2.7.10.1]
* PDGFRB (101040158): platelet-derived growth factor receptor beta [K05089; EC 2.7.10.1]
* CSF1R (101043573): macrophage colony-stimulating factor 1 receptor [K05090; EC 2.7.10.1]
* KIT (101037282): mast/stem cell growth factor receptor Kit isoform X4 [K05091; EC 2.7.10.1]
* FLT3 (101027591): receptor-type tyrosine-protein kinase FLT3 [K05092; EC 2.7.10.1]
* FGFR2 (101033845): fibroblast growth factor receptor 2 isoform X11 [K05093; EC 2.7.10.1]
* FGFR3 (101051421): fibroblast growth factor receptor 3 isoform X1 [K05094; EC 2.7.10.1]
* FGFR4 (101027585): fibroblast growth factor receptor 4 isoform X1 [K05095; EC 2.7.10.1]
* FLT1 (101053773): vascular endothelial growth factor receptor 1 [K05096; EC 2.7.10.1]
* FLT4 (101033672): vascular endothelial growth factor receptor 3 isoform X1 [K05097; EC 2.7.10.1]
* KDR (101036336): vascular endothelial growth factor receptor 2 [K05098; EC 2.7.10.1]
* MET (101038696): hepatocyte growth factor receptor isoform X2 [K05099; EC 2.7.10.1]
* EPHA2 (101043888): ephrin type-A receptor 2 [K05103; EC 2.7.10.1]
* TEK (101039223): angiopoietin-1 receptor isoform X1 [K05121; EC 2.7.10.1]
* GRIN1 (101054145): glutamate receptor ionotropic, NMDA 1 [K05208]
* GRIN2A (101030380): glutamate receptor ionotropic, NMDA 2A isoform X1 [K05209]
* GRIN2B (101036659): glutamate receptor ionotropic, NMDA 2B [K05210]
* TBK1 (101053608): serine/threonine-protein kinase TBK1 [K05410; EC 2.7.11.10]
* VEGFA (101032691): vascular endothelial growth factor A isoform X1 [K05448]
* FIGF (101044650): vascular endothelial growth factor D isoform X1 [K05449]
* VEGFC (101048128): vascular endothelial growth factor C [K05449]
* PDGFC (101038849): platelet-derived growth factor C isoform X1 [K05450]
* PDGFD (101049234): platelet-derived growth factor D isoform X1 [K05450]
* CSF1 (101036115): macrophage colony-stimulating factor 1 isoform X1 [K05453]
* FLT3LG (101030168): fms-related tyrosine kinase 3 ligand isoform X1 [K05454]
* IGF1 (101036963): insulin-like growth factor I isoform X3 [K05459]
* HGF (101045517): hepatocyte growth factor isoform X1 [K05460]
* KITLG (101047247): kit ligand isoform X1 [K05461]
* EFNA5 (101030990): ephrin-A5 isoform X1 [K05462]
* EFNA2 (101034000): ephrin-A2 [K05462]
* EFNA3 (101036352): ephrin-A3 [K05462]
* EFNA1 (101036676): ephrin-A1 [K05462]
* EFNA4 (104652862): ephrin-A4 isoform X1 [K05462]
* ANGPT1 (101040183): angiopoietin-1 isoform X1 [K05465]
* ANGPT2 (101044719): angiopoietin-2 isoform X2 [K05466]
* ANGPT4 (101044031): angiopoietin-4 [K05467]
* MLLT4 (101044596): afadin isoform X11 [K05702]
* TIAM1 (101042162): T-lymphoma invasion and metastasis-inducing protein 1 [K05731]
* PAK3 (101030350): serine/threonine-protein kinase PAK 3 isoform X1 [K05733; EC 2.7.11.1]
* PAK4 (101030928): serine/threonine-protein kinase PAK 4 [K05734; EC 2.7.11.1]
* PAK6 (101053141): serine/threonine-protein kinase PAK 6 isoform X1 [K05735; EC 2.7.11.1]
* PAK7 (101045496): serine/threonine-protein kinase PAK 7 [K05736; EC 2.7.11.1]
* PLCG2 (101030999): 1-phosphatidylinositol 4,5-bisphosphate phosphodiesterase gamma-2 [K05859; EC 3.1.4.11]
* PLCE1 (101043700): 1-phosphatidylinositol 4,5-bisphosphate phosphodiesterase epsilon-1 [K05860; EC 3.1.4.11]
* SHC1 (101038895): SHC-transforming protein 1 [K06279]
* 101047748: SHC-transforming protein 1 [K06279]
* ABL1 (101046557): tyrosine-protein kinase ABL1 isoform X1 [K06619; EC 2.7.10.2]
* IKBKB (101052971): inhibitor of nuclear factor kappa-B kinase subunit beta [K07209; EC 2.7.11.10]
* IKBKG (101043425): NF-kappa-B essential modulator isoform X1 [K07210]
* PTPN11 (101031381): tyrosine-protein phosphatase non-receptor type 11 [K07293; EC 3.1.3.48]
* 101033019: LOW QUALITY PROTEIN: tyrosine-protein phosphatase non-receptor type 11-like [K07293; EC 3.1.3.48]
* ZAP70 (101036932): tyrosine-protein kinase ZAP-70 [K07360; EC 2.7.10.2]
* LAT (101048116): linker for activation of T-cells family member 1 isoform X6 [K07362]
* GNB3 (101030203): guanine nucleotide-binding protein G(I)/G(S)/G(T) subunit beta-3 [K07825]
* GNG2 (101041345): guanine nucleotide-binding protein G(I)/G(S)/G(O) subunit gamma-2 [K07826]
* KRAS (101047035): GTPase KRas isoform X1 [K07827]
* NRAS (101036877): GTPase NRas [K07828]
* RRAS (101032806): ras-related protein R-Ras [K07829]
* RRAS2 (101034979): ras-related protein R-Ras2 [K07830]
* MRAS (101053335): ras-related protein M-Ras [K07831]
* RALA (101045370): ras-related protein Ral-A [K07834]
* RALB (101052488): ras-related protein Ral-B [K07835]
* RAP1B (101036065): ras-related protein Rap-1b [K07836]
* RAC2 (101029481): ras-related C3 botulinum toxin substrate 2 [K07860]
* RAC3 (101046124): ras-related C3 botulinum toxin substrate 3 [K07861]
* RAB5A (101034494): ras-related protein Rab-5A [K07887]
* 101046115: ras-related protein Rab-5B [K07888]
* RAB5C (101045231): ras-related protein Rab-5C [K07889]
* ARF6 (101049791): ADP-ribosylation factor 6 [K07941]
* RASSF5 (101054503): ras association domain-containing protein 5 isoform X1 [K08015]
* RAPGEF5 (101033510): Rap guanine nucleotide exchange factor 5 [K08019]
* NF1 (101034855): neurofibromin isoform X1 [K08052]
* RASA2 (101029341): ras GTPase-activating protein 2 isoform X1 [K08053]
* GAB2 (101046969): GRB2-associated-binding protein 2 [K08091]
* RALGDS (101029174): ral guanine nucleotide dissociation stimulator [K08732]
* RALBP1 (101047017): ralA-binding protein 1 [K08773]
* TGFA (101045311): protransforming growth factor alpha isoform X1 [K08774]
* ABL2 (101048073): Abelson tyrosine-protein kinase 2 isoform X3 [K08887; EC 2.7.10.2]
* REL (101049844): proto-oncogene c-Rel [K09254]
* GAB1 (101040995): GRB2-associated-binding protein 1 isoform X4 [K09593]
* RASSF1 (101037299): ras association domain-containing protein 1 isoform X1 [K09850]
* BRAP (101047701): BRCA1-associated protein [K10632; EC 2.3.2.27]
* 101031681: uncharacterized protein LOC101031681 [K10785]
* RASGRF2 (101041685): ras-specific guanine nucleotide-releasing factor 2 [K12326]
* FOXO4 (101041521): forkhead box protein O4 [K12358]
* RASGRP2 (101053574): RAS guanyl-releasing protein 2 isoform X1 [K12361]
* RASGRP3 (101043633): ras guanyl-releasing protein 3 [K12362]
* RASGRP4 (101048039): RAS guanyl-releasing protein 4 isoform X1 [K12363]
* RASA3 (101052668): Ras GTPase-activating protein 3 [K12380]
* NTF4 (101051884): neurotrophin-4 [K12457]
* PLA1A (101053883): phosphatidylserine sn-1 acylhydrolase [K13618; EC 3.1.1.111]
* IGF2 (101036519): insulin-like growth factor II isoform X1 [K13769]
* KSR1 (101041870): kinase suppressor of Ras 1 isoform X1 [K14958]
* PLA2G4F (101036859): cytosolic phospholipase A2 zeta [K16342; EC 3.1.1.4]
* PLA2G4D (101037291): cytosolic phospholipase A2 delta [K16342; EC 3.1.1.4]
* PLA2G4E (101037621): cytosolic phospholipase A2 epsilon [K16342; EC 3.1.1.4]
* PLA2G4B (101038256): cytosolic phospholipase A2 beta isoform X1 [K16342; EC 3.1.1.4]
* PLA2G4A (101054434): cytosolic phospholipase A2 [K16342; EC 3.1.1.4]
* PLA2G6 (101038559): 85/88 kDa calcium-independent phospholipase A2 [K16343; EC 3.1.1.4]
* HRASLS2 (101037523): HRAS-like suppressor 3 [K16817; EC 3.1.1.32, 3.1.1.4]
* 101045288: HRAS-like suppressor 3 [K16817; EC 3.1.1.32, 3.1.1.4]
* VEGFB (101028762): vascular endothelial growth factor B [K16858]
* PGF (101042551): placenta growth factor isoform X1 [K16859]
* PDGFB (101043776): platelet-derived growth factor subunit B isoform X1 [K17386]
* SHC2 (101048523): SHC-transforming protein 2 [K17447]
* SHC3 (101028764): SHC-transforming protein 3 [K17448]
* SHC4 (101032627): SHC-transforming protein 4 [K17449]
* 101038563: Ras GTPase-activating protein 4 [K17630]
* SYNGAP1 (101040950): Ras/Rap GTPase-activating protein SynGAP [K17631]
* RASAL1 (101042699): RAS protein activator-like 1 [K17632]
* RASAL2 (101050306): RAS protein activator-like 2 [K17633]
* RASAL3 (101041227): RAS protein activator-like 3 [K17634]
* RGL1 (101033242): ral guanine nucleotide dissociation stimulator-like 1 [K17635]
* RGL2 (101043497): ral guanine nucleotide dissociation stimulator-like 2 [K17636]
* EXOC2 (101052989): exocyst complex component 2 [K17637]
* RIN1 (101052408): Ras and Rab interactor 1 [K17638]
* FGF1 (101040924): fibroblast growth factor 1 isoform X1 [K18496]
* FGF2 (101030554): fibroblast growth factor 2 [K18497]
* KSR2 (101033699): kinase suppressor of Ras 2 [K18529; EC 2.7.11.1]
* SHOC2 (101034472): leucine-rich repeat protein SHOC2 [K19613]
* PRKCB (101039384): protein kinase C beta type isoform X1 [K19662; EC 2.7.11.13]
* PRKCG (101032613): protein kinase C gamma type [K19663; EC 2.7.11.13]
* ETS2 (101045985): protein C-ets-2 [K21932]
* FGF23 (101048503): fibroblast growth factor 23 [K22428]
* FGF21 (101048392): fibroblast growth factor 21 [K22429]
* FGF19 (101047544): fibroblast growth factor 19 [K22603]
* RALGAPA1 (101047645): Ral GTPase-activating protein subunit alpha [K25768]
* RALGAPA2 (101048981): Ral GTPase-activating protein subunit alpha [K25768]
* RALGAPB (101046357): Ral GTPase-activating protein subunit beta [K25769]

Name of this pathway: Ras signaling pathway - Saimiri boliviensis boliviensis (Bolivian squirrel monkey)
KEGG pathway sbq04014
Class: Environmental Information Processing > Signal transduction

The Ras proteins are GTPases that function as molecular switches for signaling pathways regulating cell proliferation, survival, growth, migration, differentiation or cytoskeletal dynamism. Ras proteins transduce signals from extracellular growth factors by cycling between inactive GDP-bound and active GTP-bound states. The exchange of GTP for GDP on RAS is regulated by guanine nucleotide exchange factors (GEFs) and GTPase-activating proteins (GAPs). Activated RAS (RAS-GTP) regulates multiple cellular functions through effectors including Raf, phosphatidylinositol 3-kinase (PI3K) and Ral guanine nucleotide-dissociation stimulator (RALGDS).
